MapMan bin: Cellular respiration > oxidative phosphorylation > NADH dehydrogenase complex > non-core modules > alpha subcomplex
Species: Solanum tuberosum
Database: MapMan bin assignment (Mercator4 v7, UniTato)
Identifier: 2.4.1.4.1
Parent bin: Cellular respiration > oxidative phosphorylation > NADH dehydrogenase complex > non-core modules
Child terms with annotated genes: Cellular respiration > oxidative phosphorylation > NADH dehydrogenase complex > non-core modules > alpha subcomplex > component *(NDUFA2/B8) (2); Cellular respiration > oxidative phosphorylation > NADH dehydrogenase complex > non-core modules > alpha subcomplex > component *(NDUFA3/B9) (3); Cellular respiration > oxidative phosphorylation > NADH dehydrogenase complex > non-core modules > alpha subcomplex > component *(NDUFA5/B13) (3); Cellular respiration > oxidative phosphorylation > NADH dehydrogenase complex > non-core modules > alpha subcomplex > component *(NDUFA6/B14) (5); Cellular respiration > oxidative phosphorylation > NADH dehydrogenase complex > non-core modules > alpha subcomplex > component *(NDUFA7/B14-5a) (3); Cellular respiration > oxidative phosphorylation > NADH dehydrogenase complex > non-core modules > alpha subcomplex > component *(NDUFA8/PGIV) (2); Cellular respiration > oxidative phosphorylation > NADH dehydrogenase complex > non-core modules > alpha subcomplex > component *(NDUFA9/39kDa) (1); 2 > 4 > 1 > 4 > 1 > 9 (1); Cellular respiration > oxidative phosphorylation > NADH dehydrogenase complex > non-core modules > alpha subcomplex > component *(NDUFA12/B17-2) (1); Cellular respiration > oxidative phosphorylation > NADH dehydrogenase complex > non-core modules > alpha subcomplex > component *(NDUFA13/B16-6) (1)

Cellular respiration > oxidative phosphorylation > NADH dehydrogenase complex > non-core modules > alpha subcomplex > component *(NDUFA2/B8) (2):
Soltu.DM.06G031250 Soltu.DM.11G026490

Cellular respiration > oxidative phosphorylation > NADH dehydrogenase complex > non-core modules > alpha subcomplex > component *(NDUFA3/B9) (3):
LOC102587205 Soltu.DM.05G020230 Sotub01g033530

Cellular respiration > oxidative phosphorylation > NADH dehydrogenase complex > non-core modules > alpha subcomplex > component *(NDUFA5/B13) (3):
- Soltu.DM.03G023310
- Soltu.DM.06G013520
- Soltu.DM.06G013530

Cellular respiration > oxidative phosphorylation > NADH dehydrogenase complex > non-core modules > alpha subcomplex > component *(NDUFA6/B14) (5):
Soltu.DM.05G016450, Soltu.DM.05G018770, Soltu.DM.07G010440, Soltu.DM.11G008330, Soltu.DM.12G000100

Cellular respiration > oxidative phosphorylation > NADH dehydrogenase complex > non-core modules > alpha subcomplex > component *(NDUFA7/B14-5a) (3):
- Soltu.DM.02G009200
- Soltu.DM.02G030820
- Soltu.DM.01G008530

Cellular respiration > oxidative phosphorylation > NADH dehydrogenase complex > non-core modules > alpha subcomplex > component *(NDUFA8/PGIV) (2):
- Soltu.DM.08G000090
- Soltu.DM.08G026890

Cellular respiration > oxidative phosphorylation > NADH dehydrogenase complex > non-core modules > alpha subcomplex > component *(NDUFA9/39kDa) (1):
- Soltu.DM.09G018880

2 > 4 > 1 > 4 > 1 > 9 (1):
Soltu.DM.10G029300

Cellular respiration > oxidative phosphorylation > NADH dehydrogenase complex > non-core modules > alpha subcomplex > component *(NDUFA12/B17-2) (1):
Soltu.DM.03G020990

Cellular respiration > oxidative phosphorylation > NADH dehydrogenase complex > non-core modules > alpha subcomplex > component *(NDUFA13/B16-6) (1):
Soltu.DM.09G028050
